Gpatch8
Organism: Rattus norvegicus (translated from human by orthology)
Evidence: text mining, prediction, high-throughput screens or automatic expansion of pathway diagrams; not curated as such by hand
Identifier: A0A8I6G8E6

Text-mined or predicted regulation:
Transcription factors without a cited paper, each regulates transcription of Gpatch8: A0A8I5ZMQ8, E2f4, Egr1, Esr1, Ets1, Fos, Foxa1, Foxp1, Gata3, Hnf4a, Tfap2c [PAZAR, DoRothEA confidence D]; Nr2c2 [ARACNe-GTEx, ReMap, DoRothEA confidence C]